Murein Biosynthesis in endosymbiont TC1 of Trimyema compressum
Subsystem of EMBL GEMs endosymbiont TC1 of Trimyema compressum, a genome-scale metabolic model of endosymbiont TC1 of Trimyema compressum. It holds 3 reactions and 2 genes.
The model file names no subsystems; reactions are grouped by the subsystem or pathway that their identifiers have in BiGG, VMH, KEGG or MetaCyc, so a group may be only a fragment of its pathway.

1. Murein polymerizing transglycosylase (MPTG)
   2 Undecaprenyl-diphospho-N-acetylmuramoyl-(N-acetylglucosamine)-L-ala-D-glu-meso-2,6-diaminopimeloyl-D-ala-D-ala [cytosol] → 2 H+ [cytosol] + 2 Undecaprenyl diphosphate [cytosol] + Two linked disacharide pentapeptide murein units (uncrosslinked, middle of chain) [periplasm]
   Genes: WP_088369418.1

2. Murein crosslinking transpeptidase 1B:(A2pm->A2pm) (periplasm) (MCTP1Bpp)
   Two linked disacharide pentapeptide murein units (uncrosslinked, middle of chain) → D-Alanyl-D-alanine + Two disacharide linked murein units, pentapeptide corsslinked tripeptide (A2pm->A2pm) (middle of chain)  (periplasm)
   Genes: WP_088370004.1

3. Murein L,D-carboxypeptidase (murein5px3p) (periplasm) (MLDCP3App), EC 3.4.17.13
   H2O + Two disacharide linked murein units, pentapeptide corsslinked tripeptide (A2pm->A2pm) (middle of chain) → D-Alanyl-D-alanine + Two disacharide linked murein units, tripeptide crosslinked tripeptide (A2pm->A2pm) (middle of chain)  (periplasm)